Organism: Escherichia coli Nissle 1917
Source: ECOL316435-WGSCyc 22.0 (computationally predicted pathway/genome database)

Reaction steps:
1. β-D-glucose 6-phosphate <=> α-D-glucose 6-phosphate (EC 5.1.3.15; spontaneous)
2. α-D-glucose 6-phosphate <=> α-D-glucose 1-phosphate (EC 5.4.2.2)
   enzyme: Phosphoglucomutase, encoded by GNBM-1774
3. H+ + α-D-glucose 1-phosphate + UTP <=> UDP-D-glucose + diphosphate (EC 2.7.7.9)
   enzyme: UTP--glucose-1-phosphate uridylyltransferase, encoded by GNBM-4672, GNBM-2516
4. UDP-D-glucose + H2O + 2 NAD+ => 3 H+ + UDP-α-D-glucuronate + 2 NADH (EC 1.1.1.22)
   enzyme: UDP-glucose dehydrogenase, encoded by GNBM-1139, GNBM-17, GNBM-3572
5. UDP-α-D-glucuronate + H2O => D-glucopyranuronate + H+ + UDP (EC 3.2.1)
   no enzyme is linked to this step in the database
6. D-glucopyranuronate <=> aldehydo-D-glucuronate (spontaneous)
7. aldehydo-D-glucuronate + NADPH + H+ => L-gulonate + NADP+ (EC 1.1.1.19)
   no enzyme is linked to this step in the database
   follows step 5
8. L-gulonate + H+ => L-gulono-1,4-lactone + H2O (EC 3.1.1.17)
   no enzyme is linked to this step in the database
9. oxygen + L-gulono-1,4-lactone => L-xylo-hex-3-ulono-1,4-lactone + hydrogen peroxide (EC 1.1.3.8)
   no enzyme is linked to this step in the database
10. L-xylo-hex-3-ulono-1,4-lactone => H+ + L-ascorbate (spontaneous)

Genes (6): GNBM-1774, GNBM-4672, GNBM-2516, GNBM-1139, GNBM-17, GNBM-3572

Pathway name: L-ascorbate biosynthesis IV

Identifier: PWY3DJ-35471
Synonyms: vitamin C biosynthesis; L-ascorbic acid biosynthesis IV
Pathway class: Ascorbate Biosynthesis
Sub-pathways: UDP-α-D-glucuronate biosynthesis (from UDP-glucose); UDP-glucose biosynthesis
Evidence: computational
